Oxidative phosphorylation in Bythopirellula goksoeyrii

Class: Energy metabolism. Proteins placed by automatic annotation (unreviewed entries).

Member: cytochrome-c oxidase (EC 7.1.1.9). Genes: ctaD_1 (Pr1d_06290, A0A5B9Q2W4), ctaD_2 (Pr1d_45340, A0A5B9QTE0)
  4 Fe(II)-[cytochrome c] + O2 + 8 H(+)(in) = 4 Fe(III)-[cytochrome c] + 2 H2O + 4 H(+)(out) [RHEA:11436]
